LPS core biosynthesis in Methylobacterium durans

Class: Bacterial outer membrane biogenesis. Proteins placed by automatic annotation (unreviewed entries).

Member: lipid IVA 3-deoxy-D-manno-octulosonic acid transferase (EC 2.4.99.12). Genes: DK389_07050 (A0A2U8W3W2)
  lipid IVA (E. coli) + CMP-3-deoxy-beta-D-manno-octulosonate = alpha-Kdo-(2->6)-lipid IVA (E. coli) + CMP + H(+) [RHEA:28066]
